# Carbon fixation pathways in prokaryotes - Serinicoccus hydrothermalis
KEGG pathway serj00720
Organism: Serinicoccus hydrothermalis (Prokaryotes > Bacteria > Actinomycetota > Serinicoccus)
Projected from a reference pathway through KEGG orthologs, so not all of it need apply to this organism.
Class: Metabolism > Energy metabolism

## Phosphate acetyltransferase-acetate kinase pathway, acetyl-CoA => acetate (module M00579, complete in this genome)
1) Acetyl-CoA <=> Acetyl phosphate. Acetyl-CoA + Orthophosphate <=> CoA + Acetyl phosphate (R00230, EC 2.3.1.8). Catalysed by phosphate acetyltransferase: SGUI_0468.
2) Acetyl phosphate <=> Acetate. ATP + Acetate <=> ADP + Acetyl phosphate (R00315, EC 2.7.2.1). Catalysed by acetate kinase: SGUI_0469.

## Reductive citrate cycle (Arnon-Buchanan cycle) (module M00173, partly present)
1) Acetyl-CoA => Pyruvate. 2 Reduced ferredoxin + Acetyl-CoA + CO2 + 2 H+ <=> 2 Oxidized ferredoxin + Pyruvate + CoA (R01196, EC 1.2.7.11). Catalysed by 2-oxoglutarate/2-oxoacid ferredoxin oxidoreductase subunit alpha: SGUI_2804; 2-oxoglutarate/2-oxoacid ferredoxin oxidoreductase subunit beta: SGUI_2803.
2) Pyruvate => Phosphoenolpyruvate. ATP + Pyruvate + Orthophosphate <=> AMP + Phosphoenolpyruvate + Diphosphate (R00206, EC 2.7.9.1). Catalysed by pyruvate, orthophosphate dikinase: SGUI_0996.
3) Phosphoenolpyruvate => Oxaloacetate. Orthophosphate + Oxaloacetate <=> H2O + Phosphoenolpyruvate + CO2 (R00345, EC 4.1.1.31). Catalysed by phosphoenolpyruvate carboxylase: SGUI_1077.
4) Oxaloacetate => (S)-Malate. (S)-Malate + NAD+ <=> Oxaloacetate + NADH + H+ (R00342, EC 1.1.1.37). Catalysed by malate dehydrogenase: SGUI_3084.
5) (S)-Malate <=> Fumarate. (S)-Malate <=> Fumarate + H2O (R01082, EC 4.2.1.2). Catalysed by fumarate hydratase, class II: SGUI_0063.
6) Fumarate <=> Succinate. Quinone + Succinate <=> Hydroquinone + Fumarate (R02164, EC 1.3.5.1). Catalysed by succinate dehydrogenase flavoprotein subunit: SGUI_1366; succinate dehydrogenase iron-sulfur subunit: SGUI_1365; succinate dehydrogenase cytochrome b subunit: SGUI_1367.
7) Succinate => Succinyl-CoA. ATP + Succinate + CoA <=> ADP + Orthophosphate + Succinyl-CoA (R00405, EC 6.2.1.5). Catalysed by succinyl-CoA synthetase alpha subunit: SGUI_3073; succinyl-CoA synthetase beta subunit: SGUI_3072.
8) Succinyl-CoA => 2-Oxoglutarate. 2 Reduced ferredoxin + Succinyl-CoA + CO2 + 2 H+ <=> 2 Oxidized ferredoxin + 2-Oxoglutarate + CoA (R01197, EC 1.2.7.11, 1.2.7.3). Catalysed by 2-oxoglutarate/2-oxoacid ferredoxin oxidoreductase subunit alpha: SGUI_2804; 2-oxoglutarate/2-oxoacid ferredoxin oxidoreductase subunit beta: SGUI_2803.
9) 2-Oxoglutarate => Isocitrate. Isocitrate + NADP+ <=> 2-Oxoglutarate + CO2 + NADPH + H+ (R00267, EC 1.1.1.42). Catalysed by isocitrate dehydrogenase: SGUI_2978.
10) Isocitrate => cis-Aconitate. Isocitrate <=> cis-Aconitate + H2O (R01900, EC 4.2.1.3). Catalysed by aconitate hydratase A / 2-methylisocitrate dehydratase: SGUI_0584.
11) cis-Aconitate => Citrate. Citrate <=> cis-Aconitate + H2O (R01325, EC 4.2.1.3). Catalysed by aconitate hydratase A / 2-methylisocitrate dehydratase: SGUI_0584.
12) Citrate => (3S)-Citryl-CoA. Reaction R01322. No gene is listed for this step.
13) (3S)-Citryl-CoA => Oxaloacetate + Acetyl-CoA. Reaction R00354. No gene is listed for this step.

## Further reactions
* Acetoacetyl-CoA => Acetyl-CoA. 2 Acetyl-CoA <=> CoA + Acetoacetyl-CoA (R00238, EC 2.3.1.9). Catalysed by acetyl-CoA C-acetyltransferase: SGUI_0346, SGUI_0784, SGUI_1232, SGUI_1322, SGUI_2851.
* Formate + Tetrahydrofolate => 10-Formyltetrahydrofolate. Tetrahydrofolate + Formate + ATP <=> ADP + Orthophosphate + 10-Formyltetrahydrofolate (R00943, EC 6.3.4.3). Catalysed by formate--tetrahydrofolate ligase: SGUI_2734.
* 10-Formyltetrahydrofolate => 5,10-Methenyltetrahydrofolate. 5,10-Methenyltetrahydrofolate + H2O <=> 10-Formyltetrahydrofolate + H+ (R01655, EC 3.5.4.9). Catalysed by methylenetetrahydrofolate dehydrogenase (NADP+) / methenyltetrahydrofolate cyclohydrolase: SGUI_3082.
* 5,10-Methenyltetrahydrofolate => 5,10-Methylenetetrahydrofolate. 5,10-Methylenetetrahydrofolate + NADP+ <=> 5,10-Methenyltetrahydrofolate + NADPH (R01220, EC 1.5.1.5). Catalysed by methylenetetrahydrofolate dehydrogenase (NADP+) / methenyltetrahydrofolate cyclohydrolase: SGUI_3082.
* 5,10-Methylenetetrahydrofolate => 5-Methyltetrahydrofolate. 5-Methyltetrahydrofolate + NAD+ <=> 5,10-Methylenetetrahydrofolate + NADH + H+ (R07168, EC 1.5.1.54). Catalysed by methylenetetrahydrofolate reductase (NADH): SGUI_2351.
* Acetate => Acetyl-CoA. ATP + Acetate + CoA <=> AMP + Diphosphate + Acetyl-CoA (R00235, EC 6.2.1.1). Catalysed by acetyl-CoA synthetase: SGUI_2166, SGUI_2223.

## Modules complete in this genome
* Phosphate acetyltransferase-acetate kinase pathway, acetyl-CoA => acetate (M00579)
